One subsystem of EMBL GEMs Deinococcus swuensis DY59, a genome-scale metabolic model of Deinococcus swuensis DY59: 4 reactions and 5 genes.
The model file names no subsystems; reactions are grouped by the subsystem or pathway that their identifiers have in BiGG, VMH, KEGG or MetaCyc, so a group may be only a fragment of its pathway.

1. 3-hydroxyacyl-CoA dehydratase (3-hydroxyisobutyryl-CoA) (mitochondria), EC 4.2.1.17
   H2O + 2-Methylprop-2-enoyl-CoA → (S)-3-Hydroxyisobutyryl-CoA  (cytosol)

2. 2 Methylprop 2 enoyl CoA  2 Methylbut 2 enoyl CoA, EC 4.2.1.17
   H2O + Trans-2-Methylbut-2-enoyl-CoA ⇌ (S)-3-Hydroxy-2-methylbutyryl-CoA  (cytosol)
   Genes: WP_039681695.1 or WP_039685701.1

3. 3 hydroxyacyl CoA dehydrogenase  2 Methylacetoacetyl CoA, EC 1.1.1.35
   Nicotinamide adenine dinucleotide + (S)-3-Hydroxy-2-methylbutyryl-CoA ⇌ H+ + Nicotinamide adenine dinucleotide - reduced + 2-Methyl-3-acetoacetyl-CoA  (cytosol)
   Genes: WP_039682759.1

4. 2-Methylacetyl-CoA thiolase, EC 2.3.1.9
   Coenzyme A + 2-Methyl-3-acetoacetyl-CoA → Acetyl-CoA + Propanoyl-CoA  (cytosol)
   Genes: WP_039682757.1 or WP_039684063.1

Genes: WP_039681695.1, WP_039685701.1, WP_039682759.1, WP_039682757.1, WP_039684063.1

Subsystem: Valine, leucine and isoleucine degradation